Glycoside Hydrolase family GH51_3
=================================

CAZy family.
Mechanism: Retaining e
Clan: GH-A
3D Structure Status: ( β / α ) 8 barrel
Catalytic Nucleophile/Base: Glu (experimental)
Catalytic Proton Donor: Glu (experimental)
Note: Subfamiles established in (Hornung and Terrapon, 2024) [PMID:37585436]

Activities (name, then the residues and bonds around the reacting bond, then the reactant):
EC 3.2.1.4: cellulose endo-b-1,4-glucosidase bDGlcp 1,4 bDGlcp 1,4 bDGlcp 1,4 bDGlcp H2O
EC 3.2.1.8: xylan endo-b-1,4-xylosidase bDXylp 1,4 bDXylp 1,4 bDXylp 1,4 bDXylp H2O
Characterized enzymes:
cellulase / xylanase (CelB;Aaci_0048), EC 3.2.1.4, 3.2.1.8 - Alicyclobacillus acidocaldarius subsp. acidocaldarius DSM 446; GenBank ACV57112.1; UniProt C8WQ08, Q84E48
β-1,4-glucanase (CelA4) (acidic), EC 3.2.1.4 - Alicyclobacillus sp. A4; GenBank ADI82825.1; UniProt D7PI32
endoglucanase (CelVA), EC 3.2.1.4 - Alicyclobacillus vulcanalis DSM 16176; GenBank CEH24710.1; UniProt A0A0F7TAS1
endoglucanase 2 / F (Eg2;CelF;EgF;CBP-4;Fisuc_3111;FSU_0382) (Cel51A), EC 3.2.1.4 - Fibrobacter succinogenes subsp. succinogenes S85; GenBank AAC45377.1; UniProt C9RQE4, P71329, P77865
endo-β-1,4-glucanase (SScel24; Lambda; Cel), EC 3.2.1.4 - uncultured bacterium; GenBank CAF22222.1; UniProt Q5NJL7
cellulase (Lc-CelC), EC 3.2.1.4 - uncultured bacterium; GenBank AHL27896.1; UniProt W8PBI6